Pathway: Ribosome - Paraclostridium bifermentans
KEGG pathway pbif03010
Organism: Paraclostridium bifermentans (Prokaryotes > Bacteria > Clostridia > Paraclostridium)
The steps and any description are KEGG's general ones. This genome's genes are matched to them by orthology.
Only part of this genome's gene assignments is listed here.
Class: Genetic Information Processing > Translation

## Genes
* rplA (KXZ80_00530): large subunit ribosomal protein L1 [K02863]
* rplJ (KXZ80_00535): large subunit ribosomal protein L10 [K02864]
* rplK (KXZ80_00525): large subunit ribosomal protein L11 [K02867]
* rplM (KXZ80_00755): large subunit ribosomal protein L13 [K02871]
* rplN (KXZ80_00630): large subunit ribosomal protein L14 [K02874]
* rplO (KXZ80_00675): large subunit ribosomal protein L15 [K02876]
* rplP (KXZ80_00615): large subunit ribosomal protein L16 [K02878]
* rplQ (KXZ80_00730): large subunit ribosomal protein L17 [K02879]
* rplR (KXZ80_00660): large subunit ribosomal protein L18 [K02881]
* rplS (KXZ80_12425): large subunit ribosomal protein L19 [K02884]
* rplT (KXZ80_14050): large subunit ribosomal protein L20 [K02887]
* rplU (KXZ80_03190): large subunit ribosomal protein L21 [K02888]
* rplV (KXZ80_00605): large subunit ribosomal protein L22 [K02890]
* rplW (KXZ80_00590): large subunit ribosomal protein L23 [K02892]
* rplX (KXZ80_00635): large subunit ribosomal protein L24 [K02895]
* rpmA (KXZ80_03200): large subunit ribosomal protein L27 [K02899]
* rpmB (KXZ80_12825): large subunit ribosomal protein L28 [K02902]
* rpmC (KXZ80_00620): large subunit ribosomal protein L29 [K02904]
* rplC (KXZ80_00580): large subunit ribosomal protein L3 [K02906]
* rpmD (KXZ80_00670): large subunit ribosomal protein L30 [K02907]
* rpmE (KXZ80_01135): large subunit ribosomal protein L31 [K02909]
* rpmF (KXZ80_12770): large subunit ribosomal protein L32 [K02911]
* rpmG (KXZ80_00510): large subunit ribosomal protein L33 [K02913]
* rpmH (KXZ80_16065): large subunit ribosomal protein L34 [K02914]
* rpmI (KXZ80_14055): large subunit ribosomal protein L35 [K02916]
* rpmJ (KXZ80_00705): large subunit ribosomal protein L36 [K02919]
* rplD (KXZ80_00585): large subunit ribosomal protein L4 [K02926]
* rplE (KXZ80_00640): large subunit ribosomal protein L5 [K02931]
* rplF (KXZ80_00655): large subunit ribosomal protein L6 [K02933]
* rplL (KXZ80_00540): large subunit ribosomal protein L7/L12 [K02935]
* rplI (KXZ80_15945): large subunit ribosomal protein L9 [K02939]
* rpsJ (KXZ80_00575): small subunit ribosomal protein S10 [K02946]
* rpsK (KXZ80_00715): small subunit ribosomal protein S11 [K02948]
* rpsL (KXZ80_00555): small subunit ribosomal protein S12 [K02950]
* rpsM (KXZ80_00710): small subunit ribosomal protein S13 [K02952]
* rpsO (KXZ80_04365): small subunit ribosomal protein S15 [K02956]
* rpsP (KXZ80_12445): small subunit ribosomal protein S16 [K02959]
* rpsQ (KXZ80_00625): small subunit ribosomal protein S17 [K02961]
* rpsR (KXZ80_15965): small subunit ribosomal protein S18 [K02963]
* rpsS (KXZ80_00600): small subunit ribosomal protein S19 [K02965]
* rpsB (KXZ80_11305): small subunit ribosomal protein S2 [K02967]
* rpsT (KXZ80_03385): small subunit ribosomal protein S20 [K02968]
* rpsU (KXZ80_03615): small subunit ribosomal protein S21 [K02970]
* rpsC (KXZ80_00610): small subunit ribosomal protein S3 [K02982]
* rpsD (KXZ80_00720): small subunit ribosomal protein S4 [K02986]
* rpsD (KXZ80_02530): small subunit ribosomal protein S4 [K02986]
* rpsE (KXZ80_00665): small subunit ribosomal protein S5 [K02988]
* rpsF (KXZ80_15975): small subunit ribosomal protein S6 [K02990]
* rpsG (KXZ80_00560): small subunit ribosomal protein S7 [K02992]
* rpsH (KXZ80_00650): small subunit ribosomal protein S8 [K02994]
* rpsI (KXZ80_00760): small subunit ribosomal protein S9 [K02996]
